A KEGG organism pathway
Organism: Nostoc piscinale (Prokaryotes > Bacteria > Cyanobacteriota > Nostoc)
The steps and any description are KEGG's general ones. This genome's genes are matched to them by orthology.
Only part of this genome's gene assignments is listed here.

[Genes]
  ACX27_13740: hypothetical protein [K03585]

This pathway is Cationic antimicrobial peptide (CAMP) resistance - Nostoc piscinale.
KEGG pathway npz01503
Class: Human Diseases > Drug resistance: antimicrobial
